Organism: Ligilactobacillus ruminis ATCC 27782. Proteins placed by automatic annotation (unreviewed entries).

Sub-pathway: CTP from cytidine
Step 1 of 3: uridine/cytidine kinase (EC 2.7.1.48). Genes: udk (LRC_11760, G2SPC4)
  uridine + ATP = UMP + ADP + H(+) [RHEA:16825]
  cytidine + ATP = CMP + ADP + H(+) [RHEA:24674]

Pathway: CTP biosynthesis via salvage pathway (pyrimidine metabolism) in Ligilactobacillus ruminis ATCC 27782.
